MapMan bin: Amino acid metabolism > degradation > proline
Species: Olea europaea
Database: MapMan bin assignment (PLAZA 5.0)
Identifier: 4.2.3
Parent bin: Amino acid metabolism > degradation
Child terms with annotated genes: Amino acid metabolism > degradation > proline > proline dehydrogenase (1)

Amino acid metabolism > degradation > proline > proline dehydrogenase (1):
- Oeu032863.1
